One subsystem of Gut microbiome atlas model msp_0932, a genome-scale metabolic model of unclassified Oscillospiraceae (metagenomic species pangenome msp_0932): 3 reactions.
The model file names no subsystems; reactions are grouped by the subsystem or pathway that their identifiers have in BiGG, VMH, KEGG or MetaCyc, so a group may be only a fragment of its pathway.

1. Biotin:CoA ligase (AMP-forming), EC 6.2.1.11, 6.3.4.9, 6.3.4.10, 6.3.4.11, 6.3.4.15
   PPi + Biotinyl-5-AMP → ATP + H+ + BIOT  (cytosol)

2. 6-Carboxyhexanoyl-CoA:L-alanine C-carboxyhexanoyltransferase, EC 2.3.1.47
   L-Alanine + H+ + Pimeloyl-CoA → CoA + CO2 + 8-Amino-7-oxononanoate  (cytosol)

3. Biotinyl-5'-AMP:apo-[carboxylase] ligase (AMP-forming), EC 6.3.4.9, 6.3.4.10, 6.3.4.11, 6.3.4.15
   Biotinyl-5-AMP + Apo-[carboxylase] → AMP + Holo-[carboxylase]  (cytosol)

Subsystem: Biotin metabolism